One subsystem of Gut microbiome atlas model msp_0102, a genome-scale metabolic model of unclassified Bacteroides (metagenomic species pangenome msp_0102): 13 reactions.
The model file names no subsystems; reactions are grouped by the subsystem or pathway that their identifiers have in BiGG, VMH, KEGG or MetaCyc, so a group may be only a fragment of its pathway.

1. ATP:pyruvate,orthophosphate phosphotransferase, EC 2.7.9.1
   PPi + AMP + Phosphoenolpyruvate -> ATP + Phosphate + Pyruvate + H+  (cytosol)

2. Acetyl-CoA:formate C-acetyltransferase, EC 2.3.1.54
   CoA + Pyruvate -> Acetyl-CoA + Formate  (cytosol)

3. Acetyl-CoA hydrolase, EC 3.1.2.1
   H2O + Acetyl-CoA -> CoA + Acetate + H+  (cytosol)

4. (S)-Malate:NADP+ oxidoreductase(oxaloacetate-decarboxylating), EC 1.1.1.38, 1.1.1.39, 1.1.1.40, 4.1.1.3
   NAD + L-Malate <-> NADH + CO2 + Pyruvate  (cytosol)

5. (S)-Malate:NADP+ oxidoreductase(oxaloacetate-decarboxylating), EC 1.1.1.38, 1.1.1.39, 1.1.1.40, 4.1.1.3
   NADP + L-Malate <-> NADPH + CO2 + Pyruvate  (cytosol)

6. (R)-Lactate:NAD+ oxidoreductase, EC 1.1.1.28
   NADH + Pyruvate + H+ -> NAD + D-Lactate  (cytosol)

7. Oxaloacetate carboxy-lyase, EC 4.1.1.3
   Oxaloacetate + H+ -> CO2 + Pyruvate  (cytosol)

8. Acetyl adenylate:CoA ligase (AMP-forming), EC 6.2.1.1
   CoA + Acetyl adenylate -> AMP + Acetyl-CoA  (cytosol)

9. Acetate:CoA ligase (AMP-forming), EC 6.2.1.1
   PPi + Acetyl adenylate -> ATP + Acetate + H+  (cytosol)

10. Acetyl phosphate phosphohydrolase, EC 3.6.1.7
   H2O + Acetylphosphate -> Phosphate + Acetate + 2 H+  (cytosol)

11. S-(2-Hydroxyacyl)glutathione hydrolase, EC 3.1.2.6
   H2O + (R)-S-Lactoylglutathione -> GSH + H+ + D-Lactate  (cytosol)

12. NTP:pyruvate O2-phosphotransferase, EC 2.7.1.40
   Phosphoenolpyruvate + NDP -> Pyruvate + NTP  (cytosol)

13. (R)-S-Lactoylglutathione methylglyoxal-lyase (isomerizing), EC 4.4.1.5
   (R)-S-Lactoylglutathione -> GSH + 2-Oxopropanal  (cytosol)

Subsystem: Pyruvate metabolism